EMBL GEMs Chitinilyticum litopenaei DSM 21440: Energy Metabolism
Organism: Chitinilyticum litopenaei DSM 21440
5 reactions and 4 genes.
The model file names no subsystems; reactions are grouped by the subsystem or pathway that their identifiers have in BiGG, VMH, KEGG or MetaCyc, so a group may be only a fragment of its pathway.

1. Quinon:iron(III) oxidoreductase
   2 Fe3+ [extracellular space] + Ubiquinol [cytosol] -> 2 Fe2+ [extracellular space] + 2 H+ [extracellular space] + Ubiquinone [cytosol]

2. Ferredoxin NADPH linked hydrogenase
   2 H2 + Nicotinamide adenine dinucleotide phosphate + Ferredoxin (oxidized form 4:2) <-> 3 H+ + Nicotinamide adenine dinucleotide phosphate - reduced + Ferredoxin (reduced form 4:2)  (cytosol)

3. NADH dehydrogenase
   3 H+ [cytosol] + Nicotinamide adenine dinucleotide - reduced [cytosol] + Ubiquinone [cytosol] -> Nicotinamide adenine dinucleotide [cytosol] + 2 H+ [extracellular space] + Ubiquinol [cytosol]
   Genes: WP_028454166.1 or WP_051304836.1

4. Rubredoxin oxidoreductase
   Nicotinamide adenine dinucleotide - reduced + 2 Rubredoxin oxidized -> H+ + Nicotinamide adenine dinucleotide + 2 Rubredoxin reduced  (cytosol)
   Genes: WP_028451696.1 and WP_028455743.1

5. Rubredoxin oxygen reductase
   4 H+ + O2 + 4 Rubredoxin reduced -> 2 H2O + 4 Rubredoxin oxidized  (cytosol)

Genes: WP_028454166.1, WP_051304836.1, WP_028451696.1, WP_028455743.1